# One carbon pool by folate - Hippoglossus stenolepis (Pacific halibut)
KEGG pathway hsp00670
Organism: Hippoglossus stenolepis (Pacific halibut) (Eukaryotes > Animals > Fishes > other Teleostei)
Derived from the reference map by orthology, which does not show that the pathway is active here.
Class: Metabolism > Metabolism of cofactors and vitamins

C1-unit interconversion, eukaryotes (module M00141, complete in this genome)
1) Tetrahydrofolate <=> 5,10-Methylenetetrahydrofolate. 5,10-Methylenetetrahydrofolate + Glycine + H2O <=> Tetrahydrofolate + L-Serine (R00945, EC 2.1.2.1). Catalysed by glycine hydroxymethyltransferase: shmt2 (118104597), 118110375, shmt1 (118123512).
2) 5,10-Methylenetetrahydrofolate <=> 5,10-Methenyltetrahydrofolate. 5,10-Methylenetetrahydrofolate + NADP+ <=> 5,10-Methenyltetrahydrofolate + NADPH (R01220, EC 1.5.1.5). Catalysed by methylenetetrahydrofolate dehydrogenase (NADP+) / methenyltetrahydrofolate cyclohydrolase / formyltetrahydrofolate synthetase: mthfd1b (118116475). Alternatively: 5,10-Methylenetetrahydrofolate + NAD+ <=> 5,10-Methenyltetrahydrofolate + NADH (R01218, EC 1.5.1.15). Catalysed by methylenetetrahydrofolate dehydrogenase(NAD+) / 5,10-methenyltetrahydrofolate cyclohydrolase: mthfd2 (118114510), mthfd2l (118115261).
3) 5,10-Methenyltetrahydrofolate <=> 10-Formyltetrahydrofolate. 5,10-Methenyltetrahydrofolate + H2O <=> 10-Formyltetrahydrofolate + H+ (R01655, EC 3.5.4.9). Catalysed by methylenetetrahydrofolate dehydrogenase (NADP+) / methenyltetrahydrofolate cyclohydrolase / formyltetrahydrofolate synthetase: mthfd1b; methylenetetrahydrofolate dehydrogenase(NAD+) / 5,10-methenyltetrahydrofolate cyclohydrolase: mthfd2, mthfd2l.
4) 10-Formyltetrahydrofolate <=> Tetrahydrofolate. Tetrahydrofolate + Formate + ATP <=> ADP + Orthophosphate + 10-Formyltetrahydrofolate (R00943, EC 6.3.4.3). Catalysed by methylenetetrahydrofolate dehydrogenase (NADP+) / methenyltetrahydrofolate cyclohydrolase / formyltetrahydrofolate synthetase: mthfd1b; monofunctional C1-tetrahydrofolate synthase, mitochondrial: mthfd1l (118099366).

Methionine degradation (module M00035, complete in this genome)
1) L-Methionine => S-Adenosyl-L-methionine. Orthophosphate + Diphosphate + S-Adenosyl-L-methionine <=> ATP + L-Methionine + H2O (R00177, EC 2.5.1.6). Catalysed by S-adenosylmethionine synthetase: mat2aa (118098056), 118100855, mat2ab (118114987), mat1a (118119030), mat2b (118122041).
2) S-Adenosyl-L-methionine => S-Adenosyl-L-homocysteine. S-Adenosyl-L-methionine + DNA cytosine <=> S-Adenosyl-L-homocysteine + 5-Methylcytosine in DNA (R04858, EC 2.1.1.37). Catalysed by DNA (cytosine-5)-methyltransferase 1: dnmt1 (118123634); DNA (cytosine-5)-methyltransferase 3: 118099144, dnmt3ab (118116240).
3) S-Adenosyl-L-homocysteine => L-Homocysteine. S-Adenosyl-L-homocysteine + H2O <=> Adenosine + L-Homocysteine (R00192, EC 3.13.2.1). Catalysed by adenosylhomocysteinase: ahcyl2b (118101505), 118104424, ahcy (118104868), 118109252, ahcyl1 (118110399).
4) L-Serine + L-Homocysteine => L-Cystathionine. L-Serine + L-Homocysteine <=> L-Cystathionine + H2O (R01290, EC 4.2.1.22). Catalysed by cystathionine beta-synthase: 118103168.

Betaine biosynthesis, choline => betaine (module M00555, complete in this genome)
1) Choline => Betaine aldehyde. Choline + Acceptor <=> Betaine aldehyde + Reduced acceptor (R01025, EC 1.1.99.1). Catalysed by choline dehydrogenase: chdh (118111330).
2) Betaine aldehyde => Betaine. Betaine aldehyde + NAD+ + H2O <=> Betaine + NADH + 2 H+ (R02565, EC 1.2.1.8). Catalysed by aldehyde dehydrogenase family 7 member A1: aldh7a1 (118120794). Alternatively: Betaine aldehyde + NADP+ + H2O <=> Betaine + NADPH + 2 H+ (R02566, EC 1.2.1.8). Catalysed by aldehyde dehydrogenase family 7 member A1: aldh7a1.

Betaine metabolism, animals, betaine => glycine (module M00974, complete in this genome)
1) Betaine => N,N-Dimethylglycine. Betaine + L-Homocysteine <=> N,N-Dimethylglycine + L-Methionine (R02821, EC 2.1.1.5). Catalysed by betaine-homocysteine S-methyltransferase: 118098097, 118114836, 118114895, 118114896.
2) N,N-Dimethylglycine => Sarcosine. N,N-Dimethylglycine + Tetrahydrofolate + Electron-transferring flavoprotein <=> Sarcosine + 5,10-Methylenetetrahydrofolate + Reduced electron-transferring flavoprotein (R01565, EC 1.5.8.4). Catalysed by dimethylglycine dehydrogenase: dmgdh (118098095).
3) Sarcosine => Glycine. Sarcosine + Tetrahydrofolate + Electron-transferring flavoprotein <=> Glycine + 5,10-Methylenetetrahydrofolate + Reduced electron-transferring flavoprotein (R00611, EC 1.5.8.3). Catalysed by sarcosine dehydrogenase: sardh (118125404).

Further reactions
  L-Cystathionine => L-Cysteine. L-Cystathionine + H2O <=> L-Cysteine + Ammonia + 2-Oxobutanoate (R01001, EC 4.4.1.1). Catalysed by cystathionine gamma-lyase: cth (118120761).
  5-Methyltetrahydrofolate <=> Tetrahydrofolate. 5-Methyltetrahydrofolate + L-Homocysteine <=> Tetrahydrofolate + L-Methionine (R00946, EC 2.1.1.13). Catalysed by 5-methyltetrahydrofolate--homocysteine methyltransferase: mtr (118100379).
  Tetrahydrofolate <=> 5,10-Methylenetetrahydrofolate. [Protein]-S8-aminomethyldihydrolipoyllysine + Tetrahydrofolate <=> Dihydrolipoylprotein + 5,10-Methylenetetrahydrofolate + Ammonia (R04125, EC 2.1.2.10). Catalysed by glycine cleavage system T protein (aminomethyltransferase): amt (118111633).
  5,10-Methylenetetrahydrofolate => 5-Methyltetrahydrofolate. 5-Methyltetrahydrofolate + NADP+ <=> 5,10-Methylenetetrahydrofolate + NADPH + H+ (R01224, EC 1.5.1.53). Catalysed by methylenetetrahydrofolate reductase (NADPH): mthfr (118110475).
  5,10-Methylenetetrahydrofolate <=> Dihydrofolate. dUMP + 5,10-Methylenetetrahydrofolate <=> Dihydrofolate + dTMP (R02101, EC 2.1.1.45). Catalysed by thymidylate synthase: tyms (118098519).
  Dihydrofolate <=> Tetrahydrofolate. Tetrahydrofolate + NAD+ <=> Dihydrofolate + NADH + H+ (R00936, EC 1.5.1.3). Catalysed by dihydrofolate reductase: zgc:153031 (118109265), dhfr (118115149).
  Dihydrofolate <=> Tetrahydrofolate. Tetrahydrofolate + NADP+ <=> Dihydrofolate + NADPH + H+ (R00939, EC 1.5.1.3). Catalysed by dihydrofolate reductase: zgc:153031, dhfr.
  5,10-Methenyltetrahydrofolate => Folinic acid. Folinic acid <=> 5,10-Methenyltetrahydrofolate + H2O (R02300, EC 2.1.2.10). Catalysed by glycine cleavage system T protein (aminomethyltransferase): amt.
  Folinic acid => 5,10-Methenyltetrahydrofolate. ATP + Folinic acid + H+ <=> ADP + Orthophosphate + 5,10-Methenyltetrahydrofolate (R02301, EC 6.3.3.2). Catalysed by 5-formyltetrahydrofolate cyclo-ligase: mthfs (118105898).
  5,10-Methenyltetrahydrofolate <=> 5-Formiminotetrahydrofolate. 5-Formiminotetrahydrofolate + H+ <=> 5,10-Methenyltetrahydrofolate + Ammonia (R02302, EC 4.3.1.4). Catalysed by glutamate formiminotransferase / formiminotetrahydrofolate cyclodeaminase: ftcd (118103529).
  5-Formiminotetrahydrofolate <=> Tetrahydrofolate. 5-Formiminotetrahydrofolate + L-Glutamate <=> Tetrahydrofolate + N-Formimino-L-glutamate (R02287, EC 2.1.2.5). Catalysed by glutamate formiminotransferase / formiminotetrahydrofolate cyclodeaminase: ftcd.
  5,10-Methenyltetrahydrofolate => Tetrahydrofolate. 5'-Phosphoribosylglycinamide + 5,10-Methenyltetrahydrofolate + H2O <=> 5'-Phosphoribosyl-N-formylglycinamide + Tetrahydrofolate (R04326, EC 2.1.2.2). Catalysed by phosphoribosylamine--glycine ligase / phosphoribosylglycinamide formyltransferase / phosphoribosylformylglycinamidine cyclo-ligase: gart (118103684).
  Folinic acid => Tetrahydrofolate. Folinic acid + L-Glutamate <=> Tetrahydrofolate + N-Formyl-L-glutamate (R03189, EC 2.1.2.5). Catalysed by glutamate formiminotransferase / formiminotetrahydrofolate cyclodeaminase: ftcd.
  10-Formyltetrahydrofolate => Tetrahydrofolate. 10-Formyltetrahydrofolate + NADP+ + H2O <=> Tetrahydrofolate + CO2 + NADPH + H+ (R00941, EC 1.5.1.6). Catalysed by formyltetrahydrofolate dehydrogenase: aldh1l2 (118101263), aldh1l1 (118103826).
  10-Formyltetrahydrofolate <=> Tetrahydrofolate. 10-Formyltetrahydrofolate + 5'-Phosphoribosylglycinamide <=> Tetrahydrofolate + 5'-Phosphoribosyl-N-formylglycinamide (R04325, EC 2.1.2.2). Catalysed by phosphoribosylamine--glycine ligase / phosphoribosylglycinamide formyltransferase / phosphoribosylformylglycinamidine cyclo-ligase: gart.
  10-Formyltetrahydrofolate <=> Tetrahydrofolate. 10-Formyltetrahydrofolate + 1-(5'-Phosphoribosyl)-5-amino-4-imidazolecarboxamide <=> Tetrahydrofolate + 1-(5'-Phosphoribosyl)-5-formamido-4-imidazolecarboxamide (R04560, EC 2.1.2.3). Catalysed by phosphoribosylaminoimidazolecarboxamide formyltransferase / IMP cyclohydrolase: atic (118104629).
  Glycine + S-Adenosyl-L-methionine => Sarcosine + S-Adenosyl-L-homocysteine. S-Adenosyl-L-methionine + Glycine <=> S-Adenosyl-L-homocysteine + Sarcosine (R00367, EC 2.1.1.20). Catalysed by glycine N-methyltransferase: gnmt (118116217).
  L-Homocysteine => L-Methionine. S-Methyl-L-methionine + L-Homocysteine <=> 2 L-Methionine (R11063, EC 2.1.1.10). Catalysed by homocysteine S-methyltransferase: zgc:172121 (118120723).
  Folate => Tetrahydrofolate. Tetrahydrofolate + 2 NAD+ <=> Folate + 2 NADH + 2 H+ (R00937, EC 1.5.1.3). Catalysed by dihydrofolate reductase: zgc:153031, dhfr.
  Folate => Tetrahydrofolate. Tetrahydrofolate + 2 NADP+ <=> Folate + 2 NADPH + 2 H+ (R00940, EC 1.5.1.3). Catalysed by dihydrofolate reductase: zgc:153031, dhfr.
  Folate <=> Dihydrofolate. Dihydrofolate + NAD+ <=> Folate + NADH + H+ (R02235, EC 1.5.1.3). Catalysed by dihydrofolate reductase: zgc:153031, dhfr.
  Folate <=> Dihydrofolate. Dihydrofolate + NADP+ <=> Folate + NADPH + H+ (R02236, EC 1.5.1.3). Catalysed by dihydrofolate reductase: zgc:153031, dhfr.

Other genes on the map
  gldc (124852410): glycine dehydrogenase (decarboxylating), mitochondrial [K00281; EC 1.4.4.2]
  dldh (118109657): dihydrolipoyl dehydrogenase, mitochondrial [K00382; EC 1.8.1.4]
  118109505: glycine cleavage system H protein [K02437]
  gcshb (118114159): glycine cleavage system protein H (aminomethyl carrier), b [K02437]

Modules complete in this genome
  Methionine degradation (M00035)
  C1-unit interconversion, eukaryotes (M00141)
  Cysteine biosynthesis, homocysteine + serine => cysteine (M00338)
  Betaine biosynthesis, choline => betaine (M00555)
  Glycine cleavage system (M00621)
  Betaine metabolism, animals, betaine => glycine (M00974)
